Organism: Natronorubrum daqingense. Proteins placed by automatic annotation (unreviewed entries).

Sub-pathway: D-glyceraldehyde 3-phosphate and acetaldehyde from 2-deoxy-alpha-D-ribose 1-phosphate
Step 2 of 2: deoxyribose-phosphate aldolase (EC 4.1.2.4). Genes: deoC (SAMN05421809_1950, A0A1N7CYF6)
  2-deoxy-D-ribose 5-phosphate = D-glyceraldehyde 3-phosphate + acetaldehyde [RHEA:12821]

Pathway: 2-deoxy-D-ribose 1-phosphate degradation (carbohydrate degradation) in Natronorubrum daqingense.
